Organism: Solanum tuberosum
Source: MapMan bin assignment (Mercator4 v7, UniTato)

Genes assigned to this bin (1):
- Soltu.DM.01G051330

MapMan bin: 23 > 5 > 2 > 1 > 2
Identifier: 23.5.2.1.2
Parent bin: Protein translocation > nucleus > nucleocytoplasmic transport > nuclear transport receptor activities
